Nucleotide excision repair - Telmatocola sphagniphila
KEGG pathway tsph03420
Organism: Telmatocola sphagniphila (Prokaryotes > Bacteria > Planctomycetota > Telmatocola)
Projected from a reference pathway through KEGG orthologs, so not all of it need apply to this organism.
Class: Genetic Information Processing > Replication and repair

Nucleotide excision repair (NER) is a mechanism to recognize and repair bulky DNA damage caused by compounds, environmental carcinogens, and exposure to UV-light. In humans hereditary defects in the NER pathway are linked to at least three diseases: xeroderma pigmentosum (XP), Cockayne syndrome (CS), and trichothiodystrophy (TTD). The repair of damaged DNA involves at least 30 polypeptides within two different sub-pathways of NER known as transcription-coupled repair (TCR-NER) and global genome repair (GGR-NER). TCR refers to the expedited repair of lesions located in the actively transcribed strand of genes by RNA polymerase II (RNAP II). In GGR-NER the first step of damage recognition involves XPC-hHR23B complex together with XPE complex (in prokaryotes, uvrAB complex). The following steps of GGR-NER and TCR-NER are similar.

Genes
* mfd (KIH39_00390): transcription-repair coupling factor [K03723; EC 5.6.2.4]
* uvrA (KIH39_16920): excinuclease ABC subunit UvrA [K03701]
* uvrB (KIH39_26200): excinuclease ABC subunit UvrB [K03702]
* KIH39_24840: excinuclease ABC subunit UvrC [K03703]
* KIH39_05810: GIY-YIG nuclease family protein [K03703]
* KIH39_11665: UvrD-helicase domain-containing protein [K03657; EC 5.6.2.4]
* KIH39_15810: ATP-dependent helicase [K03657; EC 5.6.2.4]
* KIH39_17605: ATP-dependent helicase [K03657; EC 5.6.2.4]
* polA (KIH39_23785): DNA polymerase I [K02335; EC 2.7.7.7]
* ligA (KIH39_11770): NAD-dependent DNA ligase LigA [K01972; EC 6.5.1.2]
* KIH39_03615: helicase-associated domain-containing protein [K10843; EC 5.6.2.4]
